A pathway in Sus scrofa.

Interactions (the order is not curated; it follows the arrows of the diagram):
1. MIB1 inhibits MFN1
2. (MFN1, MFN2) leads to (MFN1, MFN2, OPA1, BNIP3)
3. (MFN1, MFN2, OPA1, BNIP3) leads to (MFN1, MFN2)
4. DRP1 [sarcoplasmic reticulum] leads to DRP1 [sarcoplasmic reticulum]

Also drawn, without a connecting line: BCL2L1; MTFP1 [sarcoplasmic reticulum]; BAX; SH3GL2; PLD1

Genes and proteins (12): MIB1, MFN1, FIS1, MFN2, OPA1, BNIP3, PHB1, BAX, BCL2L1, SH3GL2, PLD1, MTFP1

This is the pathway: Mitochondrial fission and fusion
Sus scrofa pathway, WikiPathways WP4318
This pathway was inferred from Homo sapiens pathway WP4318.gpml (WP4318_r137935) with a 84.0% conversion rate.
Classified as: mitochondria fusion pathway; mitochondria fission pathway

"The localization, as well as some interaction and modification of the principal proteins involved in the two processes are shown. Once dephosphorylated, DRP1 is recruited to the outer membrane by FIS1 or by another, unknown, component. The oligomerization of DRP1 is followed by constriction of the membrane and mitochondrial fission. The pro-fusion proteins (MFNs on the outer membrane and OPA1 on the inner membrane) oligomerize to induce fusion of the membranes. Other additional components of the machinery are shown." Silvia Campello and Luca Scorrano 2010; diagram derived from Figure 1.

Diagram labels: Mitochondrial fusion; Mitochondrial fission
References:
- Campello S et al. (2010) Mitochondrial shape changes: orchestrating cell pathophysiology. EMBO Rep. PMID 20725092